A KEGG organism pathway
Organism: Halorientalis pallida MBLA0170
The steps and any description are KEGG's general ones. This genome's genes are matched to them by orthology.
Only part of this genome's gene assignments is listed here.

## Reactions
  Glycine => Ammonia. Glycine + Tetrahydrofolate + NAD+ <=> 5,10-Methylenetetrahydrofolate + Ammonia + CO2 + NADH + H+ (R01221, EC 1.4.1.27). Catalysed by dihydrolipoyl dehydrogenase: lpdA (ACOZ4N_16265).

Name of this pathway: Glyoxylate and dicarboxylate metabolism - Halorientalis pallida MBLA0170
KEGG pathway hpal00630
Class: Metabolism > Carbohydrate metabolism
